L-lysine biosynthesis via DAP pathway in Halopseudomonas laoshanensis

Class: Amino-acid biosynthesis. Proteins placed by automatic annotation (unreviewed entries).

Sub-pathway: (S)-tetrahydrodipicolinate from L-aspartate
Step 1 of 4: aspartate kinase (EC 2.7.2.4). Genes: DT594_01045 (A0A7V7KXT2)
  L-aspartate + ATP = 4-phospho-L-aspartate + ADP [RHEA:23776]
Step 2 of 4: aspartate-semialdehyde dehydrogenase (EC 1.2.1.11). Genes: asd (DT594_04465, A0A7V7GWG3)
  L-aspartate 4-semialdehyde + phosphate + NADP(+) = 4-phospho-L-aspartate + NADPH + H(+) [RHEA:24284]
Step 3 of 4: 4-hydroxy-tetrahydrodipicolinate synthase (EC 4.3.3.7). Genes: dapA (DT594_00675, A0A7V7KW11)
  L-aspartate 4-semialdehyde + pyruvate = (2S,4S)-4-hydroxy-2,3,4,5-tetrahydrodipicolinate + H2O + H(+) [RHEA:34171]
Step 4 of 4: 4-hydroxy-tetrahydrodipicolinate reductase (EC 1.17.1.8). Genes: dapB (DT594_17230, A0A7V7KUK7)
  (S)-2,3,4,5-tetrahydrodipicolinate + NAD(+) + H2O = (2S,4S)-4-hydroxy-2,3,4,5-tetrahydrodipicolinate + NADH + H(+) [RHEA:35323]
  (S)-2,3,4,5-tetrahydrodipicolinate + NADP(+) + H2O = (2S,4S)-4-hydroxy-2,3,4,5-tetrahydrodipicolinate + NADPH + H(+) [RHEA:35331]

Sub-pathway: LL-2,6-diaminopimelate from (S)-tetrahydrodipicolinate (succinylase route)
Step 1 of 3: 2,3,4,5-tetrahydropyridine-2,6-dicarboxylate N-succinyltransferase (EC 2.3.1.117). Genes: dapD (DT594_14720, A0A7V7GRN5)
  (S)-2,3,4,5-tetrahydrodipicolinate + succinyl-CoA + H2O = (S)-2-succinylamino-6-oxoheptanedioate + CoA [RHEA:17325]
Step 3 of 3: succinyl-diaminopimelate desuccinylase (EC 3.5.1.18). Genes: dapE (DT594_14740, A0A7V7KV03)
  N-succinyl-(2S,6S)-2,6-diaminopimelate + H2O = (2S,6S)-2,6-diaminopimelate + succinate [RHEA:22608]

Sub-pathway: DL-2,6-diaminopimelate from LL-2,6-diaminopimelate
Step 1 of 1: diaminopimelate epimerase (EC 5.1.1.7). Genes: dapF (DT594_13270, A0A7V7GTV1)
  (2S,6S)-2,6-diaminopimelate = meso-2,6-diaminopimelate [RHEA:15393]

Sub-pathway: L-lysine from DL-2,6-diaminopimelate
Step 1 of 1: diaminopimelate decarboxylase (EC 4.1.1.20). Genes: lysA (DT594_13275, A0A7V7GVE2)
  meso-2,6-diaminopimelate + H(+) = L-lysine + CO2 [RHEA:15101]
